One subsystem of EMBL GEMs Lyngbya confervoides BDU141951, a genome-scale metabolic model of Lyngbya confervoides BDU141951: 61 reactions and 3 genes.
The model file names no subsystems; reactions are grouped by the subsystem or pathway that their identifiers have in BiGG, VMH, KEGG or MetaCyc, so a group may be only a fragment of its pathway.

1. Acetate transport via diffusion (extracellular to periplasm)
   Acetate [extracellular space] <-> Acetate [periplasm]
   Genes: WP_039723339.1

2. Adenine transport via diffusion (extracellular to periplasm)
   Adenine [extracellular space] <-> Adenine [periplasm]

3. GlcNAc-anhMurNAc transport via diffusion (extracellular to periplasm)
   N-Acetyl-D-glucosamine(anhydrous)N-Acetylmuramic acid [extracellular space] <-> N-Acetyl-D-glucosamine(anhydrous)N-Acetylmuramic acid [periplasm]

4. L-aspartate transport via diffusion (extracellular to periplasm)
   L-Aspartate [extracellular space] <-> L-Aspartate [periplasm]

5. Butyrate transport via diffusion (extracellular to periplasm)
   Butyrate (n-C4:0) [extracellular space] <-> Butyrate (n-C4:0) [periplasm]
   Genes: WP_039723339.1

6. Calcium (Ca+2) transport via diffusion (extracellular to periplasm), EC 3.6.3.8
   Calcium [extracellular space] <-> Calcium [periplasm]
   Genes: WP_039723339.1

7. Cadmium (Cd+2) transport via diffusion (extracellular to periplasm)
   Cadmium [extracellular space] <-> Cadmium [periplasm]
   Genes: WP_039723339.1

8. Choline transport via diffusion (extracellular to periplasm)
   Choline [extracellular space] <-> Choline [periplasm]

9. Chloride (Cl-1) transport via diffusion (extracellular to periplasm)
   Chloride [extracellular space] <-> Chloride [periplasm]
   Genes: WP_039723339.1

10. CO2 transport via diffusion (extracellular to periplasm)
   CO2 [extracellular space] <-> CO2 [periplasm]
   Genes: WP_039723339.1

11. Cobalt (Co+2) transport via diffusion (extracellular to periplasm)
   Co2+ [extracellular space] <-> Co2+ [periplasm]
   Genes: WP_039723339.1

12. L-carnitine transport via diffusion (extracellular to periplasm)
   L-Carnitine [extracellular space] <-> L-Carnitine [periplasm]

13. Cytosine transport via diffusion (extracellular to periplasm)
   Cytosine [extracellular space] <-> Cytosine [periplasm]

14. Copper (Cu+2) transport via diffusion (extracellular to periplasm)
   Cu2+ [extracellular space] <-> Cu2+ [periplasm]
   Genes: WP_039723339.1

15. Copper (Cu+1) transport via diffusion (extracellular to periplasm)
   Cu+ [extracellular space] <-> Cu+ [periplasm]
   Genes: WP_039723339.1

16. D-Alanine transport via diffusion (extracellular to periplasm)
   D-Alanine [extracellular space] <-> D-Alanine [periplasm]

17. D-arabinose transport via diffusion (extracellular to periplasm)
   D Arabinose [extracellular space] <-> D Arabinose [periplasm]
   Genes: WP_039723718.1

18. Decanoate transport via diffusion (extracellular to periplasm)
   Decanoate (n-C10:0) [extracellular space] <-> Decanoate (n-C10:0) [periplasm]

19. Ethanol transport via diffusion (extracellular to periplasm)
   Ethanol [extracellular space] <-> Ethanol [periplasm]
   Genes: WP_039723339.1

20. Iron (II) transport via diffusion (extracellular to periplasm)
   Fe2+ [extracellular space] <-> Fe2+ [periplasm]
   Genes: WP_039723339.1

21. Iron (III) transport via diffusion (extracellular to periplasm)
   Fe3+ [extracellular space] <-> Fe3+ [periplasm]
   Genes: WP_039723339.1

22. Formate transport via diffusion (extracellular to periplasm)
   Formate [extracellular space] <-> Formate [periplasm]
   Genes: WP_039723339.1

23. D-glucose 1-phosphate transport via diffusion
   D-Glucose 1-phosphate [extracellular space] <-> D-Glucose 1-phosphate [periplasm]

24. D-galactose 1-phosphate transport via diffusion (extracellular to periplasm)
   Alpha-D-Galactose 1-phosphate [extracellular space] <-> Alpha-D-Galactose 1-phosphate [periplasm]

25. D-galactose transport via diffusion (extracellular to periplasm)
   D-Galactose [extracellular space] <-> D-Galactose [periplasm]

26. Glucose transport via diffusion (extracellular to periplasm)
   D-Glucose [extracellular space] <-> D-Glucose [periplasm]

27. D-glucuronat transport via diffusion (extracellular to periplasm)
   D-Glucuronate [extracellular space] <-> D-Glucuronate [periplasm]
   Genes: WP_039723339.1

28. L-glutamine transport via diffusion (extracellular to periplasm)
   L-Glutamine [extracellular space] <-> L-Glutamine [periplasm]

29. Glycerol transport via diffusion (extracellular to periplasm)
   Glycerol [extracellular space] <-> Glycerol [periplasm]
   Genes: WP_039723339.1

30. Glycine transport via diffusion (extracellular to periplasm)
   Glycine [extracellular space] <-> Glycine [periplasm]

31. H2O transport via diffusion (extracellular to periplasm)
   H2O [extracellular space] <-> H2O [periplasm]
   Genes: WP_039723339.1 or WP_039725759.1 (can also be spontaneous)

32. Hydrogen transport via diffusion (extracellular to periplasm)
   H2 [extracellular space] <-> H2 [periplasm]
   Genes: WP_039723339.1

33. L-histidine transport via diffusion (extracellular to periplasm)
   L-Histidine [extracellular space] <-> L-Histidine [periplasm]

34. Proton transport via diffusion (extracellular to periplasm)
   H+ [extracellular space] <-> H+ [periplasm]
   Genes: WP_039723339.1

35. Hypoxanthine transport via diffusion (extracellular to periplasm)
   Hypoxanthine [extracellular space] <-> Hypoxanthine [periplasm]
   Genes: WP_039723339.1

36. L-isoleucine transport via diffusion (extracellular to periplasm)
   L-Isoleucine [extracellular space] <-> L-Isoleucine [periplasm]
   Genes: WP_039723339.1

37. Potassium transport via diffusion (extracellular to periplasm)
   Potassium [extracellular space] <-> Potassium [periplasm]
   Genes: WP_039723339.1

38. L-leucine transport via diffusion (extracellular to periplasm)
   L-Leucine [extracellular space] <-> L-Leucine [periplasm]
   Genes: WP_039723339.1

39. L-lysine transport via diffusion (extracellular to periplasm)
   L-Lysine [extracellular space] <-> L-Lysine [periplasm]
   Genes: WP_039723339.1

40. Methanol transport via diffusion (extracellular to periplasm)
   Methanol [extracellular space] <-> Methanol [periplasm]
   Genes: WP_039723339.1

41. L-methionine transport via diffusion (extracellular to periplasm)
   L-Methionine [extracellular space] <-> L-Methionine [periplasm]

42. Magnesium (Mg+2) transport via diffusion (extracellular to periplasm)
   Magnesium [extracellular space] <-> Magnesium [periplasm]
   Genes: WP_039723339.1

43. Manganese (Mn+2) transport via diffusion (extracellular to periplasm)
   Mn2+ [extracellular space] <-> Mn2+ [periplasm]
   Genes: WP_039723339.1

44. Molybdate transport via diffusion (extracellular to periplasm)
   Molybdate [extracellular space] <-> Molybdate [periplasm]
   Genes: WP_039723339.1

45. Sodium transport via diffusion (extracellular to periplasm)
   Sodium [extracellular space] <-> Sodium [periplasm]
   Genes: WP_039723339.1

46. Ammonia transport via diffusion (extracellular to periplasm)
   Ammonium [extracellular space] <-> Ammonium [periplasm]
   Genes: WP_039723339.1 (can also be spontaneous)

47. Nickel transport via diffusion (extracellular to periplasm)
   Nickel [extracellular space] <-> Nickel [periplasm]
   Genes: WP_039723339.1

48. Nitrite transport via diffusion (extracellular to periplasm)
   Nitrite [extracellular space] <-> Nitrite [periplasm]
   Genes: WP_039723339.1

49. Nitrate transport via diffusion (extracellular to periplasm)
   Nitrate [extracellular space] <-> Nitrate [periplasm]
   Genes: WP_039723339.1

50. Octanoate transport via diffusion (extracellular to periplasm)
   Octanoate (n-C8:0) [extracellular space] <-> Octanoate (n-C8:0) [periplasm]

51. Phosphate transport via diffusion (extracellular to periplasm)
   Phosphate [extracellular space] <-> Phosphate [periplasm]
   Genes: WP_039723339.1

52. Propionate transport via diffusion
   Propionate (n-C3:0) [extracellular space] <-> Propionate (n-C3:0) [periplasm]
   Genes: WP_039723339.1

53. L-Prolinylglycine transport via diffusion (extracellular to periplasm)
   L-Prolinylglycine [extracellular space] <-> L-Prolinylglycine [periplasm]

54. Pyruvate transport via diffusion (extracellular to periplasm)
   Pyruvate [extracellular space] <-> Pyruvate [periplasm]
   Genes: WP_039723339.1

55. Raffinose transport transport via diffusion extracellular to periplasm
   Raffinose [extracellular space] <-> Raffinose [periplasm]
   Genes: WP_039723718.1

56. Ribose transport via diffusion (extracellular to periplasm)
   D-Ribose [extracellular space] <-> D-Ribose [periplasm]

57. Sulfate transport via diffusion (extracellular to periplasm)
   Sulfate [extracellular space] <-> Sulfate [periplasm]
   Genes: WP_039723339.1

58. Spermidine transport via diffusion (extracellular to periplasm)
   Spermidine [extracellular space] <-> Spermidine [periplasm]

59. Sucrose transport transport via diffusion (extracellular to periplasm)
   Sucrose [extracellular space] <-> Sucrose [periplasm]

60. L-valine transport via diffusion (extracellular to periplasm)
   L-Valine [extracellular space] <-> L-Valine [periplasm]
   Genes: WP_039723339.1

61. Zinc (Zn+2) transport via diffusion (extracellular to periplasm)
   Zinc [extracellular space] <-> Zinc [periplasm]
   Genes: WP_039723339.1

Genes: WP_039723339.1, WP_039723718.1, WP_039725759.1

Subsystem: Transport, Outer Membrane Porin